Entner-Doudoroff pathway in Kordiimonas pumila N18

Genome GCF_015240255.1 (Alphaproteobacteria); 1 of 1 orthologous groups present.

- Eda, 2-keto-3-deoxy-6-phosphogluconate aldolase (COG0800; EC 4.1.2.14): ICL80_RS14070 (WP_194213328.1, 199 aa)
  2-dehydro-3-deoxy-6-phospho-D-gluconate = D-glyceraldehyde 3-phosphate + pyruvate
